Neuroactive ligand-receptor interaction - Oryzias melastigma (Indian medaka)
KEGG pathway oml04080
Organism: Oryzias melastigma (Indian medaka) (Eukaryotes > Animals > Fishes > other Teleostei)
Derived from the reference map by orthology, which does not show that the pathway is active here.
Class: Environmental Information Processing > Signaling molecules and interaction

Interactions and regulation (reference wiring, genes placed by orthology):
* Key: -> activation, -| inhibition, => induced expression, =| repressed expression, --- binding, -+- dissociation, ..> indirect effect, -/- lost interaction, ... state change.
* Acetylcholine -> chrm2a group (chrm2a, chrm3a, chrm4a, chrm4b, chrm5a, chrm5b, 112140431 [CHRM1], 112152589 [CHRM2])
* L-Adrenaline/L-Noradrenaline -> adra1ab group (adra1ab, adra1aa, adra1d, adra2a, adra2b, adra2db, adrb1, adrb2a, adrb3a, 112138073 [ADRA1B], 112152981 [ADRA1B], 112161824 [ADRA2A], 112162943 [ADRA2B], 112141982 [ADRA2C], 112145518 [ADRA2C], 112155680 [ADRA2C], 112142963 [ADRB2])
* Dopamine -> drd1b group (drd1b, drd2l, drd2a, drd3, drd4a, drd4b, drd4-rs, drd5a, parietopsin, 112153809 [DRD1], 112157323 [DRD1], 112161963 [DRD5])
* pomca -> mc1r/mc2r/mc4r
* f2 group (f2, plg, 112140499 [PRSS1_2_3], 112140528 [PRSS1_2_3], 112141012 [PRSS1_2_3], 112141013 [PRSS1_2_3], 112144793 [PRSS1_2_3], 112144794 [PRSS1_2_3], 112148583 [PRSS1_2_3], 112159307 [PRSS1_2_3], 112159438 [PRSS1_2_3], 112148640 [GZMA]) -> f2r group (f2r, f2rl1.1, f2rl2, 112162868 [F2R], 112162740 [F2RL1], 112162869 [F2RL2], si:ch211-132p1.2)
* 112159221 [UTS2] -> uts2r1 group (uts2r1, 112137608 [UTS2R], 112143442 [UTS2R], 112160671 [UTS2R])
* avp -> avpr1aa group (avpr1aa, avpr2b.1, 112158196 [AVPR1A], 112159343 [AVPR2], 112159763 [AVPR2])
* Anandamide/2-Arachidonoylglycerol -> cnr1/cnr2/112145396 [CNR1]
* 2-Acetyl-1-alkyl-sn-glycero-3-phosphocholine -> ptafr
* calca group (calca, admb, adma, 112151690 [CALC], 112160250 [IAPP]) -> calcr group (calcr, calcrla, calcrlb, calcrl2)
* crhb group (crhb, ucn1, ucn3l, 112144393 [CRH]) -> crhr1/crhr2
* Calcitonin -> calcr group
* lypd6 -> chrna2b group (chrna2b, chrna3, chrna5, chrna9a, chrna10a, chrnb1, chrnb1l, chrnb3a, chrnb4, chrnd, chrne, 112155193 [CHRNA1], 112158634 [CHRNA4], 112137651 [CHRNA6], 112153797 [CHRNA6], 112143176 [CHRNA7], 112153499 [CHRNA9], 112142846 [CHRNA10], 112153654 [CHRNB3])
* N-Acetylaspartylglutamate -> grin1b group (grin1b, grin1a, grin2aa, grin2ba, grin2bb, grin2ca, grin2db, grin2da, grin3a, grin3ba, 112154559 [GRIN2C])
* 4-Aminobutanoate -> gabra1 group (gabra1, gabra3, gabra6b, gabra5, gabra6a, gabra4, gabrb1, gabrb3, gabrb2a, gabrd, gabrg2, gabrg1, gabrp, gabrzb, gabrr3a, gabrr2a, gabrr2b, gabrr1, gabrb4, 112153562 [GABRA], 112160023 [GABRA], 112142554 [GABRB], 112160021 [GABRB], 112150932 [GABRG], 112160000 [GABRG], 112139032 [GABRR], 112142692 [GABRR])
* Acetylcholine -> chrna2b group
* Serotonin -> htr1d group (htr1d, htr1b, htr1aa, htr1fa, htr2b, htr2cl1, htr2aa, htr4, htr5ab, htr6, htr7c, 112139838 [HTR1], 112157684 [HTR1], 112138156 [HTR4], 112157424 [HTR4], si:dkey-247m21.3, 112138586 [HTR5], 112161563 [HTR7])
* Histamine -> hrh1 group (hrh1, hrh2b, hrh2a, 112136758 [HRH3], 112147129 [HRH3])
* Tyramine/Tryptamine/Octopamine -> 112148360 [TAAR] group (112148360 [TAAR], 112154822 [TAAR], 112154976 [TAAR], 112155177 [TAAR], 112155178 [TAAR], 112155179 [TAAR], 112155180 [TAAR], 112155181 [TAAR], 112155208 [TAAR], 112155230 [TAAR], 112155231 [TAAR], 112155232 [TAAR], 112155233 [TAAR], 112155234 [TAAR], 112155235 [TAAR], 112155236 [TAAR], 112155409 [TAAR], 112157818 [TAAR], 112157820 [TAAR], 112157821 [TAAR], 112158157 [TAAR], 112158158 [TAAR], 112158163 [TAAR], 112160058 [TAAR], 118597941 [TAAR], 118597958 [TAAR])
* nmu/nms -> nmur3 group (nmur3, nmur1a, 112147581 [NMUR1], 112161448 [NMUR1])
* npffl/npvf -> npffr1l2 group (npffr1l2, npffr2a, 112137175 [NPFFR2], 112163443 [NPFFR2])
* prlh2 -> prlh2r group (prlh2r, prlhr2a, si:dkey-202l22.3, 112163312 [PRLHR])
* pmch/pmchl -> mchr1a/mchr2b
* gnrh2/gnrh3 -> gnrhr4 group (gnrhr4, 112139361 [GNRHR], 112160319 [GNRHR], 112160369 [GNRHR])
* trh -> trhrb group (trhrb, trhra, trhr2, 112159382 [TRHR])
* gcgb/112160132 [GCG] -> gcgra/112154316 [GCGR]
* gcgb/112160132 [GCG] -> 112153885 [GLP2R]
* ATP/UTP/ADP -> p2rx2 group (p2rx2, p2rx3a, p2rx3b, p2rx5, 112148055 [P2RX4])
* L-Glutamate -> gria1a group (gria1a, gria2b, gria3b, gria4b, gria4a, grik1a, grik2, grik3, grik4, grik5, grid1b, grid1a, grin1b, grin1a, grin2aa, grin2ba, grin2bb, grin2ca, grin2db, grin2da, grin3a, grin3ba, 112141341 [GRIA1], 112138865 [GRIA3], 112149925 [GRIK1], 112157865 [GRIK2], 112162444 [GRIK5], 112154559 [GRIN2C])
* L-Aspartate -> gria1a group
* L-Cysteate -> gria1a group
* L-Homocysteic acid -> gria1a group
* agt/112140908 [AGT] -> agtr1b/agtr2
* apln -> aplnra/aplnrb
* npy group (npy, pyya, 112143561 [NPY], 112153899 [PYY]) -> npy8br group (npy8br, npy8ar, npy2r, npy7r, npy2rl, gpr83, 112162046 [NPY4R])
* npb/112147012 [NPB] -> npbwr2b
* cga -> fshr
* lhb/cga -> lhcgr
* tshba/fshb/cga -> tshr/112140470 [TSHR]
* gpha2/gphb5/112155833 [GPHB5] -> tshr/112140470 [TSHR]
* Melatonin -> mtnr1aa group (mtnr1aa, mtnr1al, mtnr1c, mtnr1bb)
* 1-Acyl-sn-glycerol 3-phosphate -> lpar5b group (lpar5b, lpar4, lpar1, lpar2b, lpar2a, lpar3, 112159590 [LPAR4])
* ghrh -> ghrhrl
* pth2 -> pth1r/pth3r/pth2ra
* adcyap1b/adcyap1a -> adcyap1r1a/112150324 [ADCYAP1R1]
* Glycine -> glra1 group (glra1, glra2, glra3, glrbb, 112137549 [GLRB])
* beta-Alanine -> glra1 group
* Taurine -> glra1 group
* nmbb/112163419 [GRP] -> nmbr/grpr/112155309 [GRPR]
* kng1 -> bdkrb1 group (bdkrb1, 112143409 [BDKRB2], 112143417 [BDKRB2], 112144696 [BDKRB2], 112146224 [BDKRB2], 112146591 [BDKRB2], 112146731 [BDKRB2])
* Bombesin -> nmbr/grpr/112155309 [GRPR]
* nts -> ntsr1
* pomca/pdyn/112150674 [PENK] -> oprd1b group (oprd1b, oprd1a, oprk1, oprm1, oprl1, 112151643 [OPRK1])
* Morphine -> oprd1b group
* Endomorphin-1/Endomorphin-2 -> oprd1b group
* Prostaglandin E2 -> ptger1c group (ptger1c, ptger1b, ptger2a, ptger4c, ptger4a, ptger4b, 112137480 [PTGER1], 112141943 [PTGER3], 112150861 [PTGER3], 112150516 [PTGER4])
* Sphingosine 1-phosphate/Sphinganine 1-phosphate -> s1pr1 group (s1pr1, s1pr3a, s1pr2, s1pr4, s1pr5a, s1pr5b, 112163445 [S1PR3])
* Leukotriene B4 -> ltb4r group (ltb4r, ltb4r2b, 112139112 [LTB4R1], 112158210 [LTB4R1], si:dkey-148a17.6, 112160947 [LTB4R1], 118598186 [LTB4R1], 118598204 [LTB4R1], 118598209 [LTB4R1])
* 112161689 [VIP] -> ghrhra group (ghrhra, vipr1b, vipr2, 112147672 [VIPR1], 112150323 [VIPR1], 112139030 [VIPR2])
* Porphyrin -> tspo
* c5 -> c5ar1
* 112148831 [OXT] -> oxtra/112144784 [OXTR]
* sst1.2 group (sst1.2, sst5, 112149597 [SST], 112158711 [CORT]) -> sstr1b group (sstr1b, sstr2a, sstr3a, sstr5, 112141351 [SSTR2], 112146136 [SSTR2], 112137114 [SSTR3], 112145901 [SSTR5])
* hcrt -> hcrtr2
* Prostaglandin F2alpha -> ptgfr
* Prostaglandin I2 -> ptgir
* Thromboxane A2 -> tbxa2r
* rln3b group (rln3b, rln3a, rln1, insl3, insl5a) -> rxfp1 group (rxfp1, rxfp2a, rxfp3.2b, rxfp3.3b, rxfp3.3a2, rxfp3, 112147603 [RXFP3], 112160405 [RXFP3], 118599313 [RXFP3])
* L-Glutamate/L-Aspartate/L-Cysteate -> grm1b group (grm1b, grm1a, grm2a, grm2b, grm3, grm5a, grm5b, grm6b, grm6a, grm7, grm8b, grm8a, 112145406 [GRM4], 112159318 [GRM4], 112159110 [GRM7])
* gh1/smtla -> ghra/112156776 [GHR]
* Cortisol -> nr3c1/112143072 [NR3C1]
* Triiodothyronine/Thyroxine -> thrb group (thrb, 112146690 [THRA], 112154145 [THRA], 112140550 [THRB])
* edn1 group (edn1, edn2, 112140636 [EDN1], 112143375 [EDN2], si:ch211-202p1.5) -> ednraa group (ednraa, ednrba, ednrbb, 112156013 [EDNRA], 112153752 [EDNRB])
* gal -> galr1b group (galr1b, galr1a, galr2b, 112151859 [GALR2])
* tac1 -> tacr1a/tacr1b
* tac1 -> tacr2
* tac3a -> tacr3l/tacr3a
* Adenosine -> adora1b group (adora1b, adora2aa, adora2b, 112140782 [ADORA1], 112145352 [ADORA1], 112140628 [ADORA2A], 112162765 [ADORA2A], 118598005 [ADORA3])
* ATP/UTP/ADP -> p2ry2.1 group (p2ry2.1, p2ry1, p2ry4, p2ry10, lpar5b, lpar4, p2ry8, 112159484 [P2RY1], 112159541 [P2RY1], 112159555 [P2RY1], 112159580 [P2RY1], 112159671 [P2RY1], si:dkey-6n21.13, 112149249 [P2RY6], 112142672 [LPAR6], 112149188 [LPAR6], 112159590 [LPAR4], 112149083 [P2RY14], 112149416 [P2RY14], 112149417 [P2RY14], 112149418 [P2RY14], 112149669 [P2RY14], 112149931 [P2RY14], 112149238 [P2RY13], 112149355 [P2RY13], 112149356 [P2RY13])
* Leukotriene C4/Leukotriene D4/Leukotriene E4 -> cysltr3/cysltr1
* 4-Aminobutanoate -> gabbr1a group (gabbr1a, gabbr1b, gabbr2, gpr156, 112136588 [GABBR])
* 112153006 [LEP] -> lepr
* prl2/prl -> prlra
* Progesterone -> pgrmc1/pgrmc2
* Progesterone -> paqr9
* Progesterone -> pgrmc1/pgrmc2

Genes:
* 112140499: trypsin-3 [K01312; EC 3.4.21.4]
* 112140528: trypsin-3 [K01312; EC 3.4.21.4]
* 112141012: trypsin-2 [K01312; EC 3.4.21.4]
* 112141013: trypsin-2 [K01312; EC 3.4.21.4]
* 112144793: trypsin isoform X1 [K01312; EC 3.4.21.4]
* 112144794: trypsin isoform X3 [K01312; EC 3.4.21.4]
* 112148583: kallikrein-2 [K01312; EC 3.4.21.4]
* 112159307: trypsin I-P1-like [K01312; EC 3.4.21.4]
* 112159438: trypsin-3 [K01312; EC 3.4.21.4]
* f2 (112156760): prothrombin isoform X1 [K01313; EC 3.4.21.5]
* plg (112141006): plasminogen [K01315; EC 3.4.21.7]
* 112148640: granzyme A [K01352; EC 3.4.21.78]
* kng1 (112150458): kininogen-1 [K03898]
* f2r (112148377): proteinase-activated receptor 1 [K03914]
* 112162868: proteinase-activated receptor 1 [K03914]
* 112143409: B2 bradykinin receptor-like [K03916]
* 112143417: B2 bradykinin receptor-like [K03916]
* 112144696: B2 bradykinin receptor [K03916]
* 112146224: B2 bradykinin receptor isoform X1 [K03916]
* 112146591: B2 bradykinin receptor isoform X1 [K03916]
* 112146731: B2 bradykinin receptor-like [K03916]
* bdkrb1 (112148835): B1 bradykinin receptor [K03916]
* 112137453: complement C3 isoform X1 [K03990]
* 112137454: complement C3 [K03990]
* 112137455: complement C3 [K03990]
* 112137456: complement C3 isoform X1 [K03990]
* c5 (112136338): complement C5 [K03994]
* c5ar1 (112141280): C5a anaphylatoxin chemotactic receptor 1 [K04010]
* 112140431: muscarinic acetylcholine receptor M1-like [K04129]
* 112152589: muscarinic acetylcholine receptor M2 [K04130]
* chrm2a (112154577): muscarinic acetylcholine receptor M2a [K04130]
* chrm3a (112162204): muscarinic acetylcholine receptor M3 [K04131]
* chrm4a (112142019): muscarinic acetylcholine receptor M4 [K04132]
* chrm4b (112151885): muscarinic acetylcholine receptor M4 [K04132]
* chrm5a (112148849): muscarinic acetylcholine receptor M5a [K04133]
* chrm5b (112158267): muscarinic acetylcholine receptor M5 [K04133]
* adra1ab (112136171): alpha-1A adrenergic receptor [K04135]
* adra1aa (112147982): adrenoceptor alpha 1Aa [K04135]
* 112138073: alpha-1A adrenergic receptor [K04136]
* 112152981: alpha-1B adrenergic receptor [K04136]
* adra1d (112156964): alpha-1D adrenergic receptor [K04137]
* adra2a (112137475): alpha-2A adrenergic receptor [K04138]
* 112161824: alpha-2A adrenergic receptor-like [K04138]
* adra2b (112148606): alpha-2B adrenergic receptor [K04139]
* 112162943: alpha-2B adrenergic receptor [K04139]
* 112141982: alpha-2Db adrenergic receptor [K04140]
* 112145518: alpha-2C adrenergic receptor [K04140]
* adra2db (112153018): alpha-2Db adrenergic receptor [K04140]
* 112155680: alpha-2 adrenergic receptor [K04140]
* adrb1 (112154216): beta-1 adrenergic receptor [K04141]
* 112142963: beta-2 adrenergic receptor [K04142]
* adrb2a (112153719): adrenoceptor beta 2, surface a [K04142]
* adrb3a (112147966): adrenoceptor beta 3a [K04143]
* drd1b (112142990): dopamine receptor D1b [K04144]
* 112153809: D(1) dopamine receptor [K04144]
* 112157323: D(1) dopamine receptor-like [K04144]
* drd2l (112143115): dopamine receptor D2 like [K04145]
* drd2a (112149964): dopamine receptor D2a [K04145]
* drd3 (112151030): D(3) dopamine receptor isoform X1 [K04146]
* drd4a (112139228): dopamine receptor D4a [K04147]
* drd4b (112141983): dopamine receptor D4b [K04147]
* drd4-rs (112157078): dopamine receptor D4 related sequence [K04147]
* hrh1 (118598783): histamine H1 receptor [K04149]
* hrh2b (112142782): histamine receptor H2b [K04150]
* hrh2a (112153226): histamine receptor H2a [K04150]
* 112136758: histamine H3 receptor [K04151]
* 112147129: histamine H3 receptor [K04151]
* 112139838: 5-hydroxytryptamine receptor 1A-beta [K04153]
* htr1d (112145209): 5-hydroxytryptamine receptor 1D [K04153]
* htr1b (112147496): 5-hydroxytryptamine receptor 1B [K04153]
* htr1aa (112148811): 5-hydroxytryptamine (serotonin) receptor 1A a [K04153]
* htr1fa (112155594): 5-hydroxytryptamine receptor 1F [K04153]
* 112157684: 5-hydroxytryptamine receptor 1B [K04153]
* htr2b (112150436): 5-hydroxytryptamine receptor 2B [K04157]
* htr2cl1 (112156496): 5-hydroxytryptamine (serotonin) receptor 2C, G protein-coupled-like 1 [K04157]
* htr2aa (118597924): 5-hydroxytryptamine receptor 2A [K04157]
* htr4 (112137867): 5-hydroxytryptamine receptor 4 isoform X1 [K04160]
* 112138156: trace amine-associated receptor 3-like [K04160]
* 112157424: trace amine-associated receptor 3 [K04160]
* si:dkey-247m21.3 (112163156): 5-hydroxytryptamine receptor 4 [K04160]
* 112138586: 5-hydroxytryptamine receptor 5A [K04161]
* htr5ab (112150992): 5-hydroxytryptamine (serotonin) receptor 5A, genome duplicate b [K04161]
* htr6 (112159613): 5-hydroxytryptamine receptor 6 [K04162]
* htr7c (112147921): 5-hydroxytryptamine receptor 7 [K04163]
* 112161563: 5-hydroxytryptamine receptor 7 [K04163]
* agtr1b (112151103): type-1 angiotensin II receptor [K04166]
* agtr2 (112153026): type-2 angiotensin II receptor [K04167]
* nmbr (112158008): neuromedin-B receptor [K04168]
* 112155309: gastrin-releasing peptide receptor [K04169]
* grpr (112161261): gastrin-releasing peptide receptor [K04169]
* aplnra (112147945): apelin receptor A [K04174]
* aplnrb (112162731): apelin receptor B [K04174]
* cckbrb (112155437): cholecystokinin receptor [K04194]
* cckar (112156459): cholecystokinin receptor type A [K04194]
* cckbra (112160085): cholecystokinin receptor [K04194]
* ednraa (112137614): endothelin receptor type Aa [K04197]
* 112156013: endothelin receptor type B isoform X1 [K04197]
* ednrba (112147829): endothelin receptor Ba [K04198]
* 112153752: endothelin receptor type B [K04198]
* ednrbb (112154771): endothelin receptor type B [K04198]
* mc1r (112160367): melanocyte-stimulating hormone receptor [K04199]
* mc2r (112141253): adrenocorticotropic hormone receptor [K04200]
* mc4r (112150984): melanocortin receptor 4 [K04202]
* npy8br (112147903): neuropeptide Y receptor Y8b [K04204]
* npy8ar (112162932): neuropeptide Y receptor Y8a [K04204]
* npy2r (112137527): neuropeptide Y receptor type 2 [K04205]
* npy7r (112153444): neuropeptide Y receptor Y7 [K04205]
* npy2rl (112155924): neuropeptide Y receptor Y2, like [K04205]
* 112162046: neuropeptide Y receptor type 1 [K04206]
* gpr83 (112157570): probable G-protein coupled receptor 83 [K04210]
* ntsr1 (112158695): neurotensin receptor type 1 [K04211]
* oprd1b (112144105): opioid receptor, delta 1b [K04213]
* oprd1a (112160987): opioid receptor, delta 1a [K04213]
* oprk1 (112147536): kappa-type opioid receptor [K04214]
* 112151643: delta-type opioid receptor [K04214]
* oprm1 (112161977): mu-type opioid receptor [K04215]
* oprl1 (112159316): nociceptin receptor [K04216]
* sstr1b (112155866): somatostatin receptor type 1 [K04217]
* sstr2a (112141350): somatostatin receptor type 2 [K04218]
* 112141351: somatostatin receptor type 2 [K04218]
* 112146136: somatostatin receptor type 2 isoform X2 [K04218]
* 112137114: somatostatin receptor type 5 [K04219]
* sstr3a (112145907): somatostatin receptor type 5 isoform X1 [K04219]
* sstr5 (112137478): somatostatin-like receptor F_48D10.1 [K04221]
* 112145901: somatostatin receptor type 5 isoform X1 [K04221]
* tacr1a (112148237): tachykinin receptor 1a [K04222]
* tacr1b (112162985): tachykinin receptor 1b isoform X2 [K04222]
* tacr2 (112160410): substance-K receptor isoform X1 [K04223]
* tacr3l (112156960): tachykinin receptor 3-like [K04224]
* tacr3a (112157488): tachykinin receptor 3a [K04224]
* avpr1aa (112152931): arginine vasopressin receptor 1Aa [K04226]
* 112158196: arg8-vasotocin receptor [K04226]
* avpr2b.1 (112145178): vasopressin V1b receptor [K04228]
* 112159343: vasopressin V2 receptor [K04228]
* 112159763: vasopressin V2 receptor [K04228]
* oxtra (112144490): oxytocin receptor [K04229]
* 112144784: isotocin receptor-like [K04229]
* galr1b (112138613): galanin receptor type 1b [K04230]
* galr1a (112140527): galanin receptor type 1 [K04230]
* galr2b (112146458): galanin receptor 2b [K04231]
* 112151859: galanin receptor 2b [K04231]
* 112162740: proteinase-activated receptor 2 [K04234]
* f2rl1.1 (112162802): coagulation factor II (thrombin) receptor-like 1, tandem duplicate 1 [K04234]
* f2rl2 (112148378): proteinase-activated receptor 3 [K04235]
* 112162869: proteinase-activated receptor 3 [K04235]
* si:ch211-132p1.2 (112138524): proteinase-activated receptor 4 [K04236]
* hcrtr2 (112162172): orexin receptor type 2 [K04239]
* npffr1l2 (112148290): neuropeptide FF receptor 2 [K04240]
* 112137608: urotensin-2 receptor [K04241]
* 112143442: urotensin-2 receptor [K04241]
* 112160671: urotensin-2 receptor [K04241]
* uts2r1 (112160896): urotensin-2 receptor [K04241]
* fshr (112154509): follicle-stimulating hormone receptor [K04247]
* lhcgr (112162234): lutropin-choriogonadotropic hormone receptor [K04248]
* 112140470: thyrotropin receptor [K04249]
* tshr (112157598): thyrotropin receptor [K04249]
* 112137480: prostaglandin E2 receptor EP1 subtype [K04258]
* ptger1c (112146678): prostaglandin E receptor 1c (subtype EP1) [K04258]
* ptger1b (112159306): prostaglandin E receptor 1b (subtype EP1) [K04258]
* ptger2a (112160198): prostaglandin E receptor 2a (subtype EP2) [K04259]
* 112141943: prostaglandin E2 receptor EP3 subtype [K04260]
* 112150861: prostaglandin E2 receptor EP3 subtype [K04260]
* ptger4c (112147508): prostaglandin E receptor 4 (subtype EP4) c [K04261]
* ptger4a (112147980): prostaglandin E receptor 4 (subtype EP4) a [K04261]
* 112150516: prostaglandin E2 receptor EP4 subtype [K04261]
* ptger4b (112163274): prostaglandin E receptor 4 (subtype EP4) b [K04261]
* ptgfr (112137035): prostaglandin F2-alpha receptor [K04262]
* ptgir (112149143): prostacyclin receptor isoform X1 [K04263]
* tbxa2r (112150569): thromboxane A2 receptor [K04264]
* 112140782: adenosine receptor A1 [K04265]
* 112145352: adenosine receptor A1 [K04265]
* adora1b (112159329): adenosine receptor A1b [K04265]
* 112140628: adenosine receptor A2b [K04266]
* adora2aa (112147988): adenosine A2a receptor a [K04266]
* 112162765: adenosine receptor A2b [K04266]
* adora2b (112141792): adenosine receptor A2b [K04267]
* 118598005: histamine H2 receptor isoform X1 [K04268]
* p2ry2.1 (112149233): P2Y purinoceptor 2 [K04269]
* p2ry1 (112149993): P2Y purinoceptor 1 [K04270]
* 112159484: P2Y purinoceptor 1 [K04270]
* 112159541: P2Y purinoceptor 1-like [K04270]
* 112159555: P2Y purinoceptor 1 [K04270]
* 112159580: P2Y purinoceptor 1-like [K04270]
* 112159671: P2Y purinoceptor 1-like [K04270]
* p2ry4 (112138618): P2Y purinoceptor 4 [K04271]
* si:dkey-6n21.13 (112156491): P2Y purinoceptor 3 [K04271]
* 112149249: P2Y purinoceptor 3 [K04272]
* 112142672: lysophosphatidic acid receptor 6 [K04273]
* 112149188: lysophosphatidic acid receptor 6 [K04273]
* p2ry10 (112153001): putative P2Y purinoceptor 10 [K04274]
* lpar5b (112136427): lysophosphatidic acid receptor 5b [K04275]
* lpar4 (112153786): lysophosphatidic acid receptor 4 [K04275]
* 112159590: lysophosphatidic acid receptor 6 [K04275]
* 112145396: cannabinoid receptor type 1B [K04277]
* cnr1 (112158444): cannabinoid receptor 1 [K04277]
* cnr2 (112143787): cannabinoid receptor 2 [K04278]
* ptafr (112148280): platelet-activating factor receptor [K04279]
* 112139361: gonadotropin-releasing hormone II receptor isoform X1 [K04280]
* gnrhr4 (112152790): gonadotropin releasing hormone receptor 4 [K04280]
* 112160319: gonadotropin-releasing hormone II receptor [K04280]
* 112160369: putative gonadotropin-releasing hormone II receptor [K04280]
* trhrb (112138262): thyrotropin-releasing hormone receptor b [K04282]
* trhra (112141113): thyrotropin-releasing hormone receptor [K04282]
* trhr2 (112151882): thyrotropin releasing hormone receptor 2 [K04282]
* 112159382: thyrotropin-releasing hormone receptor [K04282]
* ghsra (112143358): growth hormone secretagogue receptor a [K04284]
* mtnr1aa (112137661): melatonin receptor type 1A-A [K04285]
* mtnr1al (112137875): melatonin receptor type 1A-like [K04285]
* mtnr1c (112153040): melatonin receptor type 1C [K04285]
* mtnr1bb (112142358): melatonin receptor type 1B-B [K04286]
* s1pr1 (112136743): sphingosine 1-phosphate receptor 1 [K04288]
* lpar1 (112163332): lysophosphatidic acid receptor 1 [K04289]
* s1pr3a (112150920): sphingosine 1-phosphate receptor 3a [K04290]
* 112163445: sphingosine 1-phosphate receptor 3 [K04290]
* lpar2b (112137124): lysophosphatidic acid receptor 2 [K04291]
* lpar2a (112146315): lysophosphatidic acid receptor 2a [K04291]
* s1pr2 (112146768): sphingosine 1-phosphate receptor 2 [K04292]
* s1pr4 (112150625): sphingosine 1-phosphate receptor 4 [K04293]
* lpar3 (112150137): lysophosphatidic acid receptor 3 [K04294]
* s1pr5a (112145867): sphingosine 1-phosphate receptor 5a [K04295]
* s1pr5b (112157093): sphingosine 1-phosphate receptor 5b [K04295]
* 112139112: C-C chemokine receptor type 8-like [K04296]
* ltb4r (112141076): leukotriene B4 receptor 1 [K04296]
* 112158210: C-C chemokine receptor type 4-like [K04296]
* si:dkey-148a17.6 (112160413): leukotriene B4 receptor 1 [K04296]
* 112160947: leukotriene B4 receptor 1 [K04296]
* 118598186: C-C chemokine receptor type 7-like [K04296]
* 118598204: leukotriene B4 receptor 1-like [K04296]
* 118598209: C-C chemokine receptor type 8-like [K04296]
* ltb4r2b (112152361): leukotriene B4 receptor 2b [K04297]
* 112149083: P2Y purinoceptor 14 [K04299]
* 112149416: P2Y purinoceptor 14-like [K04299]
* 112149417: P2Y purinoceptor 14 [K04299]
* 112149418: P2Y purinoceptor 14-like [K04299]
* 112149669: P2Y purinoceptor 14 [K04299]
* 112149931: P2Y purinoceptor 14 [K04299]
* rxfp1 (112139728): relaxin receptor 1 isoform X1 [K04306]
* rxfp2a (112143052): relaxin receptor 2a [K04307]
* prlh2r (112147138): prolactin releasing hormone 2 receptor isoform X2 [K04314]
* prlhr2a (112147960): prolactin releasing hormone receptor 2a [K04314]
* si:dkey-202l22.3 (112149649): 7 transmembrane receptor domain-containing protein [K04314]
* 112163312: prolactin-releasing peptide receptor [K04314]
* mchr1a (112157506): melanin-concentrating hormone receptor 1 [K04320]
* cysltr3 (112141482): cysteinyl leukotriene receptor 2 [K04322]
* cysltr1 (112153746): cysteinyl leukotriene receptor 1 [K04322]
* calcr (112137868): calcitonin gene-related peptide type 1 receptor [K04576]
* calcrla (112155308): calcitonin gene-related peptide type 1 receptor [K04577]
* calcrlb (112156651): calcitonin gene-related peptide type 1 receptor [K04577]
* calcrl2 (112158897): calcitonin gene-related peptide type 1 receptor [K04577]
* crhr1 (112154261): corticotropin-releasing factor receptor 1 [K04578]
* crhr2 (112147323): corticotropin-releasing factor receptor 2 isoform X1 [K04579]
* 112153885: glucagon-like peptide 2 receptor isoform X2 [K04582]
* gcgra (112146679): glucagon receptor isoform X1 [K04583]
* 112154316: glucagon receptor isoform X1 [K04583]
* ghrhrl (112150265): growth hormone releasing hormone receptor, like isoform X1 [K04584]
* pth1r (112147815): parathyroid hormone/parathyroid hormone-related peptide receptor isoform X1 [K04585]
* pth3r (112154012): parathyroid hormone 3 receptor isoform X1 [K04585]
* pth2ra (112155586): parathyroid hormone 2 receptor a isoform X1 [K04586]
* adcyap1r1a (112147548): adenylate cyclase activating polypeptide 1a (pituitary) receptor type I isoform X1 [K04587]
* 112150324: pituitary adenylate cyclase-activating polypeptide type I receptor isoform X1 [K04587]
* 112160070: secretin receptor [K04588]
* 112147672: vasoactive intestinal polypeptide receptor [K04589]
* ghrhra (112147759): growth hormone releasing hormone receptor a isoform X1 [K04589]
* 112150323: vasoactive intestinal polypeptide receptor 1 [K04589]
* vipr1b (112151520): vasoactive intestinal polypeptide receptor 1b [K04589]
* 112139030: vasoactive intestinal polypeptide receptor 2 [K04590]
* vipr2 (112141290): vasoactive intestinal polypeptide receptor 2 [K04590]
* grm1b (112142945): metabotropic glutamate receptor 1b isoform X1 [K04603]
* grm1a (112157966): metabotropic glutamate receptor 1 isoform X1 [K04603]
* grm5a (112142635): glutamate receptor, metabotropic 5a [K04604]
* grm5b (112149106): metabotropic glutamate receptor 5b [K04604]
* grm2a (112144844): glutamate receptor, metabotropic 2a [K04605]
* grm2b (112144978): glutamate receptor, metabotropic 2b isoform X2 [K04605]
* grm3 (112151932): metabotropic glutamate receptor 3 [K04606]
* 112145406: metabotropic glutamate receptor 4 [K04607]
* 112159318: metabotropic glutamate receptor 4 isoform X1 [K04607]
* grm6b (112145025): glutamate receptor, metabotropic 6b [K04608]
* grm6a (112158907): glutamate receptor, metabotropic 6a [K04608]
* grm7 (112144627): metabotropic glutamate receptor 7 [K04609]
* 112159110: metabotropic glutamate receptor 7 [K04609]
* grm8b (112141263): glutamate receptor, metabotropic 8b isoform X1 [K04610]
* grm8a (112156633): glutamate receptor, metabotropic 8a isoform X1 [K04610]
* 112136588: gamma-aminobutyric acid type B receptor subunit 2 isoform X1 [K04615]
* gabbr1a (112136620): gamma-aminobutyric acid type B receptor subunit 1 isoform X1 [K04615]
* gabbr1b (112161666): gamma-aminobutyric acid type B receptor subunit 1 [K04615]
* gabbr2 (112161686): gamma-aminobutyric acid type B receptor subunit 2 [K04615]
* gpr156 (112154765): probable G-protein coupled receptor 156 [K04617]
* 112155193: acetylcholine receptor subunit alpha [K04803]
* chrna2b (112157943): nicotinic acetylcholine receptor alpha-2 [K04804]
* chrna3 (112160959): nicotinic acetylcholine receptor alpha-3 [K04805]
* 112158634: nicotinic acetylcholine receptor alpha-4 [K04806]
* chrna5 (112161295): nicotinic acetylcholine receptor alpha-5 [K04807]
* 112137651: neuronal acetylcholine receptor subunit alpha-3 [K04808]
* 112153797: neuronal acetylcholine receptor subunit alpha-3 [K04808]
* 112143176: neuronal acetylcholine receptor subunit alpha-7 isoform X1 [K04809]
* 112153499: nicotinic acetylcholine receptor alpha-9 [K04810]
* chrna9a (112157289): nicotinic acetylcholine receptor alpha-9 [K04810]
* 112142846: nicotinic acetylcholine receptor alpha-10 [K04811]
* chrna10a (112149813): nicotinic acetylcholine receptor alpha-10 [K04811]
* chrnb1 (112156082): nicotinic acetylcholine receptor beta-1 [K04812]
* chrnb1l (112156089): nicotinic acetylcholine receptor beta-1 [K04812]
* chrnb3a (112137509): nicotinic acetylcholine receptor beta-3 [K04814]
* 112153654: nicotinic acetylcholine receptor beta-3 [K04814]
* chrnb4 (112160961): nicotinic acetylcholine receptor beta-4 [K04815]
* chrnd (112158964): nicotinic acetylcholine receptor delta [K04816]
* chrne (112139024): nicotinic acetylcholine receptor epsilon [K04817]
* 112148360: trace amine-associated receptor 1-like [K05051]
* 112154822: trace amine-associated receptor 13c-like [K05051]
* 112154976: trace amine-associated receptor 13c-like [K05051]
* 112155177: trace amine-associated receptor 13c-like [K05051]
* 112155178: trace amine-associated receptor 13c-like [K05051]
* 112155179: trace amine-associated receptor 13c-like [K05051]
* 112155180: trace amine-associated receptor 13c [K05051]
* 112155181: trace amine-associated receptor 13c [K05051]
* 112155208: trace amine-associated receptor 4-like [K05051]
* 112155230: trace amine-associated receptor 13c-like [K05051]
* 112155231: trace amine-associated receptor 13c-like [K05051]
* 112155232: trace amine-associated receptor 13c-like [K05051]
* 112155233: trace amine-associated receptor 13c-like [K05051]
* 112155234: trace amine-associated receptor 13c-like [K05051]
* 112155235: trace amine-associated receptor 13c-like [K05051]
* 112155236: trace amine-associated receptor 13c-like [K05051]
* 112155409: trace amine-associated receptor 13c-like [K05051]
* 112157818: trace amine-associated receptor 1 isoform X1 [K05051]
* 112157820: trace amine-associated receptor 4 [K05051]
* 112157821: trace amine-associated receptor 1 [K05051]
* 112158157: trace amine-associated receptor 1 [K05051]
* 112158158: trace amine-associated receptor 1 [K05051]
* 112158163: trace amine-associated receptor 1-like [K05051]
* 112160058: trace amine-associated receptor 13c-like [K05051]
* 118597941: trace amine-associated receptor 13c-like [K05051]
* 118597958: trace amine-associated receptor 13c-like [K05051]
* nmur3 (112145317): neuromedin-U receptor 2 [K05052]
* 112147581: neuromedin-U receptor 1 [K05052]
* nmur1a (112150558): neuromedin-U receptor 1 [K05052]
* 112161448: pyrokinin-1 receptor [K05052]
* mchr2b (112153447): melanin-concentrating hormone receptor 2 [K05054]
* lepr (112150850): leptin receptor isoform X1 [K05062]
* ghra (112148157): growth hormone receptor a [K05080]
* 112156776: prolactin receptor isoform X1 [K05080]
* prlra (112163347): prolactin receptor [K05081]
* gabra1 (112142545): gamma-aminobutyric acid receptor subunit alpha [K05175]
* gabra3 (112142584): gamma-aminobutyric acid receptor subunit alpha [K05175]
* gabra6b (112142612): gamma-aminobutyric acid receptor subunit alpha [K05175]
* gabra5 (112150511): gamma-aminobutyric acid receptor subunit alpha [K05175]
* gabra6a (112153401): gamma-aminobutyric acid receptor subunit alpha [K05175]
* 112153562: gamma-aminobutyric acid receptor subunit alpha [K05175]
* gabra4 (112153619): gamma-aminobutyric acid receptor subunit alpha [K05175]
* 112160023: gamma-aminobutyric acid receptor subunit alpha [K05175]
* 112142554: gamma-aminobutyric acid receptor subunit beta [K05181]
* gabrb1 (112146117): gamma-aminobutyric acid receptor subunit beta [K05181]
* gabrb3 (112150509): gamma-aminobutyric acid receptor subunit beta [K05181]
* gabrb2a (112153400): gamma-aminobutyric acid receptor subunit beta [K05181]
* 112160021: gamma-aminobutyric acid receptor subunit beta [K05181]
* gabrd (112141801): gamma-aminobutyric acid receptor subunit delta [K05184]
* gabrg2 (112142122): gamma-aminobutyric acid receptor subunit gamma [K05186]
* gabrg1 (112145024): gamma-aminobutyric acid receptor subunit gamma [K05186]
* 112150932: gamma-aminobutyric acid receptor subunit gamma [K05186]
* 112160000: gamma-aminobutyric acid receptor subunit gamma [K05186]
* gabrp (112153537): gamma-aminobutyric acid receptor subunit pi [K05189]
* gabrzb (112161788): gamma-aminobutyric acid receptor subunit pi [K05189]
* 112139032: gamma-aminobutyric acid receptor subunit rho [K05190]
* 112142692: gamma-aminobutyric acid receptor subunit rho [K05190]
* gabrr3a (112142697): gamma-aminobutyric acid receptor subunit rho [K05190]
* gabrr2a (112150245): gamma-aminobutyric acid receptor subunit rho [K05190]
* gabrr2b (112158413): gamma-aminobutyric acid receptor subunit rho [K05190]
* gabrr1 (112158446): gamma-aminobutyric acid receptor subunit rho [K05190]
* gabrb4 (112142470): gamma-aminobutyric acid receptor subunit theta [K05192]
* glra1 (112137874): glycine receptor alpha-1 [K05193]
* glra2 (112155557): glycine receptor alpha-2 [K05194]
* glra3 (112157416): glycine receptor alpha-3 [K05195]
* 112137549: glycine receptor beta [K05196]
* glrbb (112139736): glycine receptor beta [K05196]
* 112141341: glutamate receptor 1 [K05197]
* gria1a (112153158): glutamate receptor 1 [K05197]
* gria2b (112139724): glutamate receptor 2 [K05198]
* 112138865: glutamate receptor 3 [K05199]
* gria3b (112153254): glutamate receptor 3 [K05199]
* gria4b (112142662): glutamate receptor 4 [K05200]
* gria4a (112149221): glutamate receptor 4 [K05200]
* grik1a (112142879): glutamate receptor, ionotropic kainate 1 [K05201]
* 112149925: glutamate receptor, ionotropic kainate 1 [K05201]
* grik2 (112143556): glutamate receptor, ionotropic kainate 2 [K05202]
* 112157865: glutamate receptor, ionotropic kainate 2 [K05202]
* grik3 (112143435): glutamate receptor, ionotropic kainate 3 [K05203]
* grik4 (112149911): glutamate receptor, ionotropic kainate 4 [K05204]
* grik5 (112143629): glutamate receptor, ionotropic kainate 5 [K05205]
* 112162444: glutamate receptor, ionotropic kainate 5 [K05205]
* grid1b (112153846): glutamate receptor delta-1 subunit [K05206]
* grid1a (112161624): glutamate receptor delta-1 subunit [K05206]
* grin1b (112148930): glutamate receptor ionotropic, NMDA 1 [K05208]
* grin1a (112163519): glutamate receptor ionotropic, NMDA 1 [K05208]
* grin2aa (112145962): glutamate receptor ionotropic, NMDA 2A [K05209]
* grin2ba (112146837): glutamate receptor ionotropic, NMDA 2B [K05210]
* grin2bb (112157062): glutamate receptor ionotropic, NMDA 2B [K05210]
* grin2ca (112146400): glutamate receptor ionotropic, NMDA 2C [K05211]
* 112154559: glutamate receptor ionotropic, NMDA 2C [K05211]
* grin2db (112143415): glutamate receptor ionotropic, NMDA 2D [K05212]
* grin2da (112162355): glutamate receptor ionotropic, NMDA 2D [K05212]
* grin3a (112163193): glutamate receptor ionotropic, NMDA 3A [K05213]
* grin3ba (112146980): glutamate receptor ionotropic, NMDA 3B [K05214]
* p2rx2 (112148581): P2X purinoceptor 2 [K05216]
* p2rx3a (112153445): P2X purinoceptor 3 [K05217]
* p2rx3b (112157090): P2X purinoceptor 3 [K05217]
* 112148055: P2X purinoceptor 4 [K05218]
* p2rx5 (112142400): P2X purinoceptor 5 [K05219]
* nmbb (112161004): neuromedin B [K05223]
* 112163419: gastrin-releasing peptide [K05224]
* apln (112153529): apelin [K05225]
* pomca (112156827): proopiomelanocortin a [K05228]
* pmch (112158079): pro-melanin-concentrating hormone [K05229]
* pmchl (112163292): pro-melanin-concentrating hormone [K05229]
* 112143561: neuropeptide Y [K05232]
* npy (112159661): neuropeptide Y [K05232]
* 112153899: peptide YY [K05233]
* pyya (112157770): peptide YY [K05233]
* nts (112152417): neurotensin [K05235]
* 112149597: somatostatin [K05237]
* sst1.2 (112149651): somatostatin [K05237]
* sst5 (112156450): somatostatin [K05237]
* 112158711: cortistatin [K05238]
* tac1 (112159939): tachykinin 1 [K05239]
* tac3a (112159665): tachykinin 3 [K05240]
* avp (112147946): arginine vasopressin [K05242]
* 112148831: oxytocin-neurophysin 1 [K05243]
* gal (112152597): galanin [K05244]
* hcrt (112146739): hypocretin (orexin) neuropeptide [K05246]
* npffl (112145453): neuropeptide FF-amide peptide [K05247]
* 112159221: urotensin 2 [K05248]
* nmu (112136977): neuromedin U [K05249]
* tshba (112145255): thyrotropin subunit beta [K05251]
* fshb (112160446): thyrotropin subunit beta [K05251]
* gnrh2 (112145366): progonadoliberin-2 [K05252]
* gnrh3 (112162063): gonadotropin-releasing hormone 3 [K05252]
* trh (112158645): thyrotropin-releasing hormone [K05253]
* 112144393: corticotropin-releasing hormone [K05256]
* crhb (112151033): corticotropin-releasing hormone [K05256]
* ucn3l (112156985): urocortin 2/3 [K05257]
* gcgb (112154931): glucagon [K05259]
* 112160132: glucagon [K05259]
* ghrh (112145185): growth hormone-releasing hormone [K05260]
* adcyap1b (112147588): pituitary adenylate cyclase-activating polypeptide [K05262]
* adcyap1a (112151517): pituitary adenylate cyclase-activating polypeptide [K05262]
* 112161689: vasoactive intestinal peptide [K05264]
* mlnr (112149656): motilin receptor [K05266]
* 112158142: uncharacterized protein LOC112158142 [K05266]
* npb (112137360): preproneuropeptide B [K05267]
* 112147012: preproneuropeptide B [K05267]
* prlh2 (112151419): prolactin-releasing peptide [K05269]
* 112153006: leptin [K05424]
* gh1 (112139712): growth hormone [K05438]
* smtla (112149555): growth hormone [K05438]
* prl2 (112140050): prolactin [K05439]
* prl (112146698): prolactin [K05439]
* 112146690: thyroid hormone receptor alpha isoform X1 [K05547]
* 112154145: thyroid hormone receptor alpha [K05547]
* tspo (112145798): translocator protein [K05770]
* 112143072: glucocorticoid receptor isoform X1 [K05771]
* nr3c1 (112153800): glucocorticoid receptor [K05771]
* drd5a (112144509): D(1B) dopamine receptor [K05840]
* parietopsin (112151858): parietopsin [K05840]
* 112161963: D(1)-like dopamine receptor [K05840]
* 112160250: islet amyloid polypeptide [K08039]
* 112140550: thyroid hormone receptor beta isoform X1 [K08362]
* thrb (112162503): thyroid hormone receptor beta isoform X1 [K08362]
* kiss1ra (112147441): KISS1 receptor a [K08374]
* kiss1rb (112148330): KISS1 receptor b [K08374]
* npffr2a (112136374): neuropeptide FF receptor 2a [K08375]
* 112137175: galanin receptor type 2 [K08375]
* 112163443: neuropeptide FF receptor 2 [K08375]
* npbwr2b (112159863): neuropeptides B/W receptor type 2b [K08377]
* 112153861: pyroglutamylated RF-amide peptide receptor [K08378]
* p2ry8 (112155027): P2Y purinoceptor 8 [K08386]
* 112149238: P2Y purinoceptor 13 [K08388]
* 112149355: P2Y purinoceptor 13-like [K08388]
* 112149356: P2Y purinoceptor 13-like [K08388]
* rxfp3.2b (112140966): relaxin family peptide receptor 3.2b [K08397]
* 112147603: relaxin-3 receptor 1 [K08397]
* rxfp3.3b (112152719): relaxin-3 receptor 1 [K08397]
* 112160405: relaxin-3 receptor 1 [K08397]
* rxfp3.3a2 (112161308): relaxin-3 receptor 1 [K08397]
* rxfp3 (112162795): relaxin-3 receptor 1 [K08397]
* 118599313: relaxin-3 receptor 1-like [K08397]
* lhb (112161844): lutropin subunit beta [K08521]
* cga (112150314): glycoprotein hormones alpha chain [K08522]
* 112140908: angiotensinogen [K09821]
* agt (112161371): angiotensinogen [K09821]
* 112151690: calcitonin [K12332]
* calca (112160761): calcitonin [K12332]
* admb (112152698): adrenomedullin [K12333]
* adma (112160380): adrenomedullin [K12333]
* pdyn (112140834): proenkephalin-B [K15840]
* edn1 (112136885): endothelin-1 [K16366]
* 112140636: endothelin-1 [K16366]
* 112143375: endothelin-2 [K16367]
* si:ch211-202p1.5 (112158002): endothelin-2 [K16367]
* edn2 (112161090): endothelin-2 [K16367]
* pgrmc1 (112142885): membrane-associated progesterone receptor component 1 [K17278]
* pgrmc2 (112145800): membrane-associated progesterone receptor component 2 isoform X1 [K17278]
* 112150674: proenkephalin-A [K18832]
* rln3b (112137406): relaxin 3 [K22000]
* rln3a (112146296): relaxin 3 [K22000]
* rln1 (112163501): relaxin 3 [K22000]
* insl3 (112144425): insulin-like 5 [K22001]
* insl5a (112150648): insulin-like 5 [K22001]
* ucn1 (112158383): urocortin [K23142]
* pth2 (112146691): tuberoinfundibular peptide of 39 residues [K23143]
* lypd6 (112160104): Ly-6/uPAR domain-containing protein 6 [K25367]
* gpha2 (112155975): glycoprotein hormone alpha-2 [K25483]
* gphb5 (112146624): glycoprotein hormone beta-5 [K25484]
* 112155833: glycoprotein hormone beta-5 [K25484]
* nms (112155104): neuromedin S [K25690]
* npvf (112137108): pro-FMRFamide-related neuropeptide VF [K25692]
* paqr9 (112156183): membrane progestin receptor epsilon [K26170]
* ogfr (112159104): opioid growth factor receptor [K27951]
* 112162209: opioid growth factor receptor [K27951]
